Organism: Erythranthe guttata. Proteins placed by automatic annotation (unreviewed entries).

Member: alpha-1,3-mannosyl-glycoprotein 2-beta-N-acetylglucosaminyltransferase (EC 2.4.1.101). Genes: MIMGU_mgv1a006517mg (A0A022RDC6)
  N(4)-(alpha-D-Man-(1->3)-[alpha-D-Man-(1->3)-[alpha-D-Man-(1->6)]-alpha-D-Man-(1->6)]-beta-D-Man-(1->4)-beta-D-GlcNAc-(1->4)-beta-D-GlcNAc)-L-asparaginyl-[protein] (N-glucan mannose isomer 5A1,2) + UDP-N-acetyl-alpha-D-glucosamine = N(4)-{beta-D-GlcNAc-(1->2)-alpha-D-Man-(1->3)-[alpha-D-Man-(1->3)-[alpha-D-Man-(1->6)]-alpha-D-Man-(1->6)]-beta-D-Man-(1->4)-beta-D-GlcNAc-(1->4)-beta-D-GlcNAc}-L-asparaginyl-[protein] + UDP + H(+) [RHEA:11456]
Member: alpha-1,6-mannosyl-glycoprotein 2-beta-N-acetylglucosaminyltransferase (EC 2.4.1.143). Genes: MIMGU_mgv1a018673mg (A0A022PT89), MIMGU_mgv1a026909mg (A0A022PY38)
  an N(4)-{beta-D-GlcNAc-(1->2)-alpha-D-Man-(1->3)-[alpha-D-Man-(1->6)]-beta-D-Man-(1->4)-beta-D-GlcNAc-(1->4)-beta-D-GlcNAc}-L-asparaginyl-[protein] + UDP-N-acetyl-alpha-D-glucosamine = N(4)-{beta-D-GlcNAc-(1->2)-alpha-D-Man-(1->3)-[beta-D-GlcNAc-(1->2)-alpha-D-Man-(1->6)]-beta-D-Man-(1->4)-beta-D-GlcNAc-(1->4)-beta-D-GlcNAc}-L-asparaginyl-[protein] + UDP + H(+) [RHEA:12941]
Member: UDP-N-acetylglucosamine--dolichyl-phosphate N-acetylglucosaminephosphotransferase (EC 2.7.8.15). Genes: MIMGU_mgv1a007110mg (A0A022PT10), MIMGU_mgv1a007085mg (A0A022PY88)
  a di-trans,poly-cis-dolichyl phosphate + UDP-N-acetyl-alpha-D-glucosamine = an N-acetyl-alpha-D-glucosaminyl-diphospho-di-trans,poly-cis-dolichol + UMP [RHEA:13289]
Member: dolichyl-phosphate beta-D-mannosyltransferase (EC 2.4.1.83). Genes: MIMGU_mgv1a012434mg (A0A022QSK1)
  a di-trans,poly-cis-dolichyl phosphate + GDP-alpha-D-mannose = a di-trans,poly-cis-dolichyl beta-D-mannosyl phosphate + GDP [RHEA:21184]
Member: dolichyl-diphosphooligosaccharide--protein glycotransferase (EC 2.4.99.18). Genes: MIMGU_mgv1a001976mg (A0A022PSK0), MIMGU_mgv1a001650mg (A0A022QS20)
  a di-trans,poly-cis-dolichyl diphosphooligosaccharide + L-asparaginyl-[protein] = N(4)-(oligosaccharide-(1->4)-N-acetyl-beta-D-glucosaminyl-(1->4)-N-acetyl-beta-D-glucosaminyl)-L-asparaginyl-[protein] + a di-trans,poly-cis-dolichyl diphosphate + H(+) [RHEA:22980]
Member: GDP-Man:Man2GlcNAc2-PP-dolichol alpha-1,6-mannosyltransferase (EC 2.4.1.257); GDP-Man:Man1GlcNAc2-PP-dolichol alpha-1,3-mannosyltransferase (EC 2.4.1.132). Genes: MIMGU_mgv1a007424mg (A0A022QCC2)
  an alpha-D-Man-(1->3)-beta-D-Man-(1->4)-beta-D-GlcNAc-(1->4)-alpha-D-GlcNAc-diphospho-di-trans,poly-cis-dolichol + GDP-alpha-D-mannose = an alpha-D-Man-(1->3)-[alpha-D-Man-(1->6)]-beta-D-Man-(1->4)-beta-D-GlcNAc-(1->4)-alpha-D-GlcNAc-diphospho-di-trans,poly-cis-dolichol + GDP + H(+) [RHEA:29519]
  a beta-D-Man-(1->4)-beta-D-GlcNAc-(1->4)-alpha-D-GlcNAc-diphospho-di-trans,poly-cis-dolichol + GDP-alpha-D-mannose = an alpha-D-Man-(1->3)-beta-D-Man-(1->4)-beta-D-GlcNAc-(1->4)-alpha-D-GlcNAc-diphospho-di-trans,poly-cis-dolichol + GDP + H(+) [RHEA:29515]
Member: GDP-Man:Man3GlcNAc2-PP-dolichol alpha-1,2-mannosyltransferase (EC 2.4.1.131). Genes: MIMGU_mgv1a005920mg (A0A022PYS4)
  an alpha-D-Man-(1->3)-[alpha-D-Man-(1->6)]-beta-D-Man-(1->4)-beta-D-GlcNAc-(1->4)-alpha-D-GlcNAc-diphospho-di-trans,poly-cis-dolichol + 2 GDP-alpha-D-mannose = an alpha-D-Man-(1->2)-alpha-D-Man-(1->2)-alpha-D-Man-(1->3)-[alpha-D-Man-(1->6)]-beta-D-Man-(1->4)-beta-D-GlcNAc-(1->4)-alpha-D-GlcNAc-diphospho-di-trans,poly-cis-dolichol + 2 GDP + 2 H(+) [RHEA:29523]
Member: protein O-GlcNAc transferase (EC 2.4.1.255). Genes: MIMGU_mgv1a000971mg (A0A022R9F2)
  L-seryl-[protein] + UDP-N-acetyl-alpha-D-glucosamine = 3-O-(N-acetyl-beta-D-glucosaminyl)-L-seryl-[protein] + UDP + H(+) [RHEA:48904]
  L-threonyl-[protein] + UDP-N-acetyl-alpha-D-glucosamine = 3-O-(N-acetyl-beta-D-glucosaminyl)-L-threonyl-[protein] + UDP + H(+) [RHEA:48908]
Member: ditrans,polycis-polyprenyl diphosphate synthase [(2E,6E)-farnesyl diphosphate specific] (EC 2.5.1.87). Genes: MIMGU_mgv1a011035mg (A0A022RBR2)
  n isopentenyl diphosphate + (2E,6E)-farnesyl diphosphate = a di-trans,poly-cis-polyprenyl diphosphate + n diphosphate [RHEA:53008]
Other members. Genes: MIMGU_mgv1a007611mg (A0A022PSY3), MIMGU_mgv1a017343mg (A0A022PU61), MIMGU_mgv1a002479mg (A0A022PUE6), MIMGU_mgv1a009462mg (A0A022PV18), MIMGU_mgv1a007738mg (A0A022Q026), MIMGU_mgv1a007777mg (A0A022Q2L7), MIMGU_mgv1a007366mg (A0A022Q4Y5), MIMGU_mgv1a007293mg (A0A022Q5C0), MIMGU_mgv1a017186mg (A0A022Q5N1), MIMGU_mgv1a000982mg (A0A022Q9L4), MIMGU_mgv1a007764mg (A0A022Q9N9), MIMGU_mgv1a002419mg (A0A022QA42), MIMGU_mgv1a003735mg (A0A022QED7), MIMGU_mgv1a009062mg (A0A022QEE2), MIMGU_mgv1a022857mg (A0A022QFA3), MIMGU_mgv1a000151mg (A0A022QG30), MIMGU_mgv1a007546mg (A0A022QIA0), MIMGU_mgv1a007330mg (A0A022QJU7), MIMGU_mgv1a002819mg (A0A022QMD2), MIMGU_mgv1a0037441mg (A0A022QN17), MIMGU_mgv1a000777mg (A0A022QPV4), MIMGU_mgv1a023955mg (A0A022QQI2), MIMGU_mgv1a010858mg (A0A022QTH8), MIMGU_mgv1a019923mg (A0A022QYD9), MIMGU_mgv1a007633mg (A0A022R257), MIMGU_mgv1a002352mg (A0A022R5R1), MIMGU_mgv1a0052691mg (A0A022RD79), MIMGU_mgv1a021117mg (A0A022RFI1), MIMGU_mgv1a009438mg (A0A022RI14), MIMGU_mgv1a005870mg (A0A022RI24), MIMGU_mgv1a003029mg (A0A022RM78), MIMGU_mgv1a018717mg (A0A022RQY4), MIMGU_mgv1a004526mg (A0A022RRD2), MIMGU_mgv1a025682mg (A0A022RRN0), MIMGU_mgv1a016531mg (A0A022RT65), MIMGU_mgv1a004432mg (A0A022RVU6), MIMGU_mgv1a024524mg (A0A022RZ32), MIMGU_mgv1a0072661mg (A0A022S0B4), MIMGU_mgv1a0022921mg (A0A022S117), MIMGU_mgv1a021273mg (A0A022S2H8), MIMGU_mgv1a0022922mg (A0A022S529)

Pathway: protein glycosylation (protein modification) in Erythranthe guttata.
